Organism: Daucus carota subsp. Sativus
Source: CarrotCyc enzyme list, placed on PMN pathways by enzyme name (computationally predicted pathway/genome database)

Reaction steps:
1. L-tryptophan + pyruvate <=> L-alanine + (indol-3-yl)pyruvate (EC 2.6.1.99)
   no enzyme is linked to this step in the database
2. (indol-3-yl)pyruvate + NADPH + dioxygen + H+ => (indol-3-yl)acetate + CO2 + NADP+ + H2O (EC 1.14.13.168)
   enzyme: indole-3-pyruvate monooxygenase, encoded by DCAR_018364, DCAR_018533, DCAR_000561, DCAR_000562, DCAR_000740, DCAR_000560, DCAR_012429, DCAR_000563, DCAR_004697, DCAR_030776, DCAR_012617, DCAR_000550, DCAR_017248, DCAR_027361, DCAR_028710

Genes (15): DCAR_018364, DCAR_018533, DCAR_000561, DCAR_000562, DCAR_000740, DCAR_000560, DCAR_012429, DCAR_000563, DCAR_004697, DCAR_030776, DCAR_012617, DCAR_000550, DCAR_017248, DCAR_027361, DCAR_028710

The pathway described above is: indole-3-acetate biosynthesis I

Identifier: PWYDQC-4
Synonyms: auxin biosynthesis; IPA auxin biosynthesis; IAA biosynthesis I; indole-3-acetic acid biosynthesis I
Pathway class: Auxin Biosynthesis
Evidence in the reference record: computational

Summary (from the reference record of this pathway):
The phytohormone family of auxins regulates many plant biological processes including cell division, elongation, differentiation, root initiation, tropic responses, flowering, fruit ripening, and senescence [PMID 15749753]. Indole-3-acetic acid (IAA) is the most abundant natural plant auxin. This is the main tryptophan-dependent pathway for auxin biosynthesis in Arabidopsis thaliana and most likely other plants as well [PMID 22025724, 22155950]. Prior to the work of [PMID 22025724], each of the 2 reactions in this pathway were believed to participate in separate tryptophan-dependent pathways for auxin synthesis, one involving indole-3-pyruvate (IPA) and one involving a tryptamine intermediate (see indole-3-acetate biosynthesis II for a diagram that integrates the various pathway that have been suggested for IAA biosynthesis). However, it has now been shown that both enzymes participate in a simple pathway that generates indole-3-acetate from L-tryptophan in two steps [PMID 22025724]. Studies of Arabidopsis mutants indicate that indole acetaldehyde, previously considered an intermediate in the conversion of IPA to IAA, is not formed [PMID 22025724]. The pathway has been confirmed in several ways, including expression of the Arabidopsis YUC2 protein in E coli [PMID 22025724]. Mutations in the orthologous maize genes spi1 and vt2 greatly reduce auxin levels and have severe phenotypes, indicating that this pathway is important in maize as well [PMID 18799737, 21335375]. Double spi1/vt2 mutants have the same reduction in auxin levels as the vt2 single mutant, supporting the conclusion that these genes function in the same pathway [PMID 21335375].
